# RNA processing > ribonuclease activities > RNA-dependent RNase P complex > component RPP29/POP4

Organism: Triticum dicoccoides
Source: MapMan bin assignment (PLAZA 5.0)

Genes assigned to this bin (3):
- LOC119283584 (uncharacterized LOC119283584)
- LOC119348661 (ribonuclease P protein subunit p29-like)
- LOC119355750 (uncharacterized LOC119355750)

Identifier: 16.6.3.4
Parent bin: RNA processing > ribonuclease activities > RNA-dependent RNase P complex
